# Fatty acid biosynthesis - Pseudomonas benzenivorans
KEGG pathway pbez00061
Organism: Pseudomonas benzenivorans (Prokaryotes > Bacteria > other Gammaproteobacteria > Pseudomonas)
Projected from a reference pathway through KEGG orthologs, so not all of it need apply to this organism.
Only part of this genome's gene assignments is listed here.
Class: Metabolism > Lipid metabolism

Fatty acid biosynthesis, elongation (module M00083, complete in this genome):
1) Acetyl-[acyl-carrier protein] + Malonyl-[acyl-carrier protein] => Acetoacetyl-[acp]. Reaction R04355.
2) Acetoacetyl-[acp] <=> (3R)-3-Hydroxybutanoyl-[acyl-carrier protein]. (3R)-3-Hydroxybutanoyl-[acyl-carrier protein] + NADP+ <=> Acetoacetyl-[acp] + NADPH + H+ (R04533, EC 1.1.1.100). Catalysed by 3-oxoacyl-[acyl-carrier protein] reductase: SBP02_00160, fabG (SBP02_02145).
3) (3R)-3-Hydroxybutanoyl-[acyl-carrier protein] <=> But-2-enoyl-[acyl-carrier protein]. (3R)-3-Hydroxybutanoyl-[acyl-carrier protein] <=> But-2-enoyl-[acyl-carrier protein] + H2O (R04428, EC 4.2.1.59). Catalysed by 3-hydroxyacyl-[acyl-carrier protein] dehydratase / trans-2-decenoyl-[acyl-carrier protein] isomerase: fabA (SBP02_09760); 3-hydroxyacyl-[acyl-carrier-protein] dehydratase: fabZ (SBP02_14835).
4) But-2-enoyl-[acyl-carrier protein] <=> Butyryl-[acp]. Butyryl-[acp] + NAD+ <=> But-2-enoyl-[acyl-carrier protein] + NADH + H+ (R04429, EC 1.3.1.9). Catalysed by enoyl-[acyl-carrier protein] reductase I: fabI (SBP02_11015). Alternatively: Butyryl-[acp] + NADP+ <=> But-2-enoyl-[acyl-carrier protein] + NADPH + H+ (R04430, EC 1.3.1.10). Catalysed by enoyl-[acyl-carrier protein] reductase I: fabI.
5) Butyryl-[acp] + Malonyl-[acyl-carrier protein] => 3-Oxohexanoyl-[acp]. Reaction R04952.
6) 3-Oxohexanoyl-[acp] <=> (3R)-3-Hydroxyhexanoyl-[acyl-carrier protein]. (3R)-3-Hydroxyhexanoyl-[acyl-carrier protein] + NADP+ <=> 3-Oxohexanoyl-[acp] + NADPH + H+ (R04953, EC 1.1.1.100). Catalysed by 3-oxoacyl-[acyl-carrier protein] reductase: SBP02_00160, fabG.
7) (3R)-3-Hydroxyhexanoyl-[acyl-carrier protein] <=> trans-Hex-2-enoyl-[acp]. (3R)-3-Hydroxyhexanoyl-[acyl-carrier protein] <=> trans-Hex-2-enoyl-[acp] + H2O (R04954, EC 4.2.1.59). Catalysed by 3-hydroxyacyl-[acyl-carrier protein] dehydratase / trans-2-decenoyl-[acyl-carrier protein] isomerase: fabA; 3-hydroxyacyl-[acyl-carrier-protein] dehydratase: fabZ.
8) trans-Hex-2-enoyl-[acp] <=> Hexanoyl-[acp]. Hexanoyl-[acp] + NAD+ <=> trans-Hex-2-enoyl-[acp] + NADH + H+ (R04955, EC 1.3.1.9). Catalysed by enoyl-[acyl-carrier protein] reductase I: fabI. Alternatively: Hexanoyl-[acp] + NADP+ <=> trans-Hex-2-enoyl-[acp] + NADPH + H+ (R04956, EC 1.3.1.10). Catalysed by enoyl-[acyl-carrier protein] reductase I: fabI.
9) Hexanoyl-[acp] + Malonyl-[acyl-carrier protein] => 3-Oxooctanoyl-[acp]. Reaction R04957.
10) 3-Oxooctanoyl-[acp] <=> (3R)-3-Hydroxyoctanoyl-[acyl-carrier protein]. (3R)-3-Hydroxyoctanoyl-[acyl-carrier protein] + NADP+ <=> 3-Oxooctanoyl-[acp] + NADPH + H+ (R04536, EC 1.1.1.100). Catalysed by 3-oxoacyl-[acyl-carrier protein] reductase: SBP02_00160, fabG.
11) (3R)-3-Hydroxyoctanoyl-[acyl-carrier protein] <=> trans-Oct-2-enoyl-[acp]. (3R)-3-Hydroxyoctanoyl-[acyl-carrier protein] <=> trans-Oct-2-enoyl-[acp] + H2O (R04537, EC 4.2.1.59). Catalysed by 3-hydroxyacyl-[acyl-carrier protein] dehydratase / trans-2-decenoyl-[acyl-carrier protein] isomerase: fabA; 3-hydroxyacyl-[acyl-carrier-protein] dehydratase: fabZ.
12) trans-Oct-2-enoyl-[acp] <=> Octanoyl-[acp]. Octanoyl-[acp] + NAD+ <=> trans-Oct-2-enoyl-[acp] + NADH + H+ (R04958, EC 1.3.1.9). Catalysed by enoyl-[acyl-carrier protein] reductase I: fabI. Alternatively: Octanoyl-[acp] + NADP+ <=> trans-Oct-2-enoyl-[acp] + NADPH + H+ (R04959, EC 1.3.1.10). Catalysed by enoyl-[acyl-carrier protein] reductase I: fabI.
13) Octanoyl-[acp] + Malonyl-[acyl-carrier protein] => 3-Oxodecanoyl-[acp]. Reaction R04960.
14) 3-Oxodecanoyl-[acp] <=> (3R)-3-Hydroxydecanoyl-[acyl-carrier protein]. (3R)-3-Hydroxydecanoyl-[acyl-carrier protein] + NADP+ <=> 3-Oxodecanoyl-[acp] + NADPH (R04534, EC 1.1.1.100). Catalysed by 3-oxoacyl-[acyl-carrier protein] reductase: SBP02_00160, fabG.
15) (3R)-3-Hydroxydecanoyl-[acyl-carrier protein] <=> trans-Dec-2-enoyl-[acp]. (3R)-3-Hydroxydecanoyl-[acyl-carrier protein] <=> trans-Dec-2-enoyl-[acp] + H2O (R04535, EC 4.2.1.59). Catalysed by 3-hydroxyacyl-[acyl-carrier protein] dehydratase / trans-2-decenoyl-[acyl-carrier protein] isomerase: fabA; 3-hydroxyacyl-[acyl-carrier-protein] dehydratase: fabZ.
16) trans-Dec-2-enoyl-[acp] <=> Decanoyl-[acp]. Decanoyl-[acp] + NAD+ <=> trans-Dec-2-enoyl-[acp] + NADH + H+ (R04961, EC 1.3.1.9). Catalysed by enoyl-[acyl-carrier protein] reductase I: fabI. Alternatively: Decanoyl-[acp] + NADP+ <=> trans-Dec-2-enoyl-[acp] + NADPH + H+ (R04962, EC 1.3.1.10). Catalysed by enoyl-[acyl-carrier protein] reductase I: fabI.
17) Decanoyl-[acp] + Malonyl-[acyl-carrier protein] => 3-Oxododecanoyl-[acp]. Reaction R04963.
18) 3-Oxododecanoyl-[acp] <=> (3R)-3-Hydroxydodecanoyl-[acyl-carrier protein]. (3R)-3-Hydroxydodecanoyl-[acyl-carrier protein] + NADP+ <=> 3-Oxododecanoyl-[acp] + NADPH + H+ (R04964, EC 1.1.1.100). Catalysed by 3-oxoacyl-[acyl-carrier protein] reductase: SBP02_00160, fabG.
19) (3R)-3-Hydroxydodecanoyl-[acyl-carrier protein] <=> trans-Dodec-2-enoyl-[acp]. (3R)-3-Hydroxydodecanoyl-[acyl-carrier protein] <=> trans-Dodec-2-enoyl-[acp] + H2O (R04965, EC 4.2.1.59). Catalysed by 3-hydroxyacyl-[acyl-carrier protein] dehydratase / trans-2-decenoyl-[acyl-carrier protein] isomerase: fabA; 3-hydroxyacyl-[acyl-carrier-protein] dehydratase: fabZ.
20) trans-Dodec-2-enoyl-[acp] <=> Dodecanoyl-[acyl-carrier protein]. Dodecanoyl-[acyl-carrier protein] + NAD+ <=> trans-Dodec-2-enoyl-[acp] + NADH + H+ (R04724, EC 1.3.1.9). Catalysed by enoyl-[acyl-carrier protein] reductase I: fabI. Alternatively: Dodecanoyl-[acyl-carrier protein] + NADP+ <=> trans-Dodec-2-enoyl-[acp] + NADPH + H+ (R04725, EC 1.3.1.10). Catalysed by enoyl-[acyl-carrier protein] reductase I: fabI.
21) Dodecanoyl-[acyl-carrier protein] + Malonyl-[acyl-carrier protein] => 3-Oxotetradecanoyl-[acp]. Reaction R04726.
22) 3-Oxotetradecanoyl-[acp] <=> (3R)-3-Hydroxytetradecanoyl-[acyl-carrier protein]. (3R)-3-Hydroxytetradecanoyl-[acyl-carrier protein] + NADP+ <=> 3-Oxotetradecanoyl-[acp] + NADPH + H+ (R04566, EC 1.1.1.100). Catalysed by 3-oxoacyl-[acyl-carrier protein] reductase: SBP02_00160, fabG.
23) (3R)-3-Hydroxytetradecanoyl-[acyl-carrier protein] <=> trans-Tetradec-2-enoyl-[acp]. (3R)-3-Hydroxytetradecanoyl-[acyl-carrier protein] <=> trans-Tetradec-2-enoyl-[acp] + H2O (R04568, EC 4.2.1.59). Catalysed by 3-hydroxyacyl-[acyl-carrier protein] dehydratase / trans-2-decenoyl-[acyl-carrier protein] isomerase: fabA; 3-hydroxyacyl-[acyl-carrier-protein] dehydratase: fabZ.
24) trans-Tetradec-2-enoyl-[acp] <=> Tetradecanoyl-[acp]. Tetradecanoyl-[acp] + NAD+ <=> trans-Tetradec-2-enoyl-[acp] + NADH + H+ (R04966, EC 1.3.1.9). Catalysed by enoyl-[acyl-carrier protein] reductase I: fabI. Alternatively: Tetradecanoyl-[acp] + NADP+ <=> trans-Tetradec-2-enoyl-[acp] + NADPH + H+ (R04967, EC 1.3.1.10). Catalysed by enoyl-[acyl-carrier protein] reductase I: fabI.
25) Tetradecanoyl-[acp] + Malonyl-[acyl-carrier protein] => 3-Oxohexadecanoyl-[acp]. Reaction R04968.
26) 3-Oxohexadecanoyl-[acp] <=> (3R)-3-Hydroxypalmitoyl-[acyl-carrier protein]. (3R)-3-Hydroxypalmitoyl-[acyl-carrier protein] + NADP+ <=> 3-Oxohexadecanoyl-[acp] + NADPH + H+ (R04543, EC 1.1.1.100). Catalysed by 3-oxoacyl-[acyl-carrier protein] reductase: SBP02_00160, fabG.
27) (3R)-3-Hydroxypalmitoyl-[acyl-carrier protein] <=> trans-Hexadec-2-enoyl-[acp]. (3R)-3-Hydroxypalmitoyl-[acyl-carrier protein] <=> trans-Hexadec-2-enoyl-[acp] + H2O (R04544, EC 4.2.1.59). Catalysed by 3-hydroxyacyl-[acyl-carrier protein] dehydratase / trans-2-decenoyl-[acyl-carrier protein] isomerase: fabA; 3-hydroxyacyl-[acyl-carrier-protein] dehydratase: fabZ.
28) trans-Hexadec-2-enoyl-[acp] <=> Hexadecanoyl-[acp]. Hexadecanoyl-[acp] + NAD+ <=> trans-Hexadec-2-enoyl-[acp] + NADH + H+ (R04969, EC 1.3.1.9). Catalysed by enoyl-[acyl-carrier protein] reductase I: fabI. Alternatively: Hexadecanoyl-[acp] + NADP+ <=> trans-Hexadec-2-enoyl-[acp] + NADPH + H+ (R04970, EC 1.3.1.10). Catalysed by enoyl-[acyl-carrier protein] reductase I: fabI.

Further reactions:
  Acetyl-CoA <=> Malonyl-CoA. ATP + Acetyl-CoA + HCO3- <=> ADP + Orthophosphate + Malonyl-CoA (R00742, EC 6.4.1.2). Catalysed by acetyl-CoA carboxylase, biotin carboxylase subunit: accC (SBP02_02800); acetyl-CoA carboxylase carboxyl transferase subunit beta: accD (SBP02_07925); acetyl-CoA carboxylase biotin carboxyl carrier protein: accB (SBP02_02805).
  Malonyl-CoA => Malonyl-[acyl-carrier protein]. Malonyl-CoA + Acyl-carrier protein <=> CoA + Malonyl-[acyl-carrier protein] (R01626, EC 2.3.1.39). Catalysed by [acyl-carrier-protein] S-malonyltransferase: fabD (SBP02_12670).
  Hexadecanoic acid => Palmitoyl-CoA. ATP + Hexadecanoic acid + CoA <=> AMP + Palmitoyl-CoA + Diphosphate (R01280, EC 6.2.1.3). Catalysed by long-chain-fatty-acid---CoA ligase: SBP02_09785, fadD1 (SBP02_14480), fadD2 (SBP02_14485).
  3-Oxoacyl-[acyl-carrier protein] <=> (3R)-3-Hydroxyacyl-[acyl-carrier protein]. (3R)-3-Hydroxyacyl-[acyl-carrier protein] + NADP+ <=> 3-Oxoacyl-[acyl-carrier protein] + NADPH + H+ (R02767, EC 1.1.1.100). Catalysed by 3-oxoacyl-[acyl-carrier protein] reductase: SBP02_00160, fabG.
  (3R)-3-Hydroxyacyl-[acyl-carrier protein] <=> trans-2,3-Dehydroacyl-[acyl-carrier protein]. (3R)-3-Hydroxyacyl-[acyl-carrier protein] <=> trans-2,3-Dehydroacyl-[acyl-carrier protein] + H2O (R10208, EC 4.2.1.59). Catalysed by 3-hydroxyacyl-[acyl-carrier protein] dehydratase / trans-2-decenoyl-[acyl-carrier protein] isomerase: fabA; 3-hydroxyacyl-[acyl-carrier-protein] dehydratase: fabZ.
  trans-2,3-Dehydroacyl-[acyl-carrier protein] <=> Acyl-[acyl-carrier protein]. Acyl-[acyl-carrier protein] + NAD+ <=> trans-2,3-Dehydroacyl-[acyl-carrier protein] + NADH + H+ (R01403, EC 1.3.1.9). Catalysed by enoyl-[acyl-carrier protein] reductase I: fabI.
  trans-2,3-Dehydroacyl-[acyl-carrier protein] <=> Acyl-[acyl-carrier protein]. Acyl-[acyl-carrier protein] + NADP+ <=> trans-2,3-Dehydroacyl-[acyl-carrier protein] + NADPH + H+ (R01404, EC 1.3.1.10). Catalysed by enoyl-[acyl-carrier protein] reductase I: fabI.
  3-Oxostearoyl-[acp] <=> (3R)-3-Hydroxyoctadecanoyl-[acyl-carrier protein]. 3-Oxostearoyl-[acp] + NADPH + H+ <=> (3R)-3-Hydroxyoctadecanoyl-[acyl-carrier protein] + NADP+ (R07763, EC 1.1.1.100). Catalysed by 3-oxoacyl-[acyl-carrier protein] reductase: SBP02_00160, fabG.
  (3R)-3-Hydroxyoctadecanoyl-[acyl-carrier protein] <=> (2E)-Octadecenoyl-[acp]. (3R)-3-Hydroxyoctadecanoyl-[acyl-carrier protein] <=> (2E)-Octadecenoyl-[acp] + H2O (R07764, EC 2.3.1.-, 4.2.1.-). Catalysed by 3-hydroxyacyl-[acyl-carrier-protein] dehydratase: fabZ.
  (2E)-Octadecenoyl-[acp] <=> Octadecanoyl-[acyl-carrier protein]. (2E)-Octadecenoyl-[acp] + NADH + H+ <=> Octadecanoyl-[acyl-carrier protein] + NAD+ (R07765, EC 1.3.1.9). Catalysed by enoyl-[acyl-carrier protein] reductase I: fabI.
  trans-Dec-2-enoyl-[acp] <=> cis-Dec-3-enoyl-[acp] (R07639, EC 5.3.3.14). Catalysed by 3-hydroxyacyl-[acyl-carrier protein] dehydratase / trans-2-decenoyl-[acyl-carrier protein] isomerase: fabA.
  Long-chain fatty acid => Long-chain acyl-CoA. ATP + Long-chain fatty acid + CoA <=> AMP + Diphosphate + Long-chain acyl-CoA (R00390, EC 6.2.1.3). Catalysed by long-chain-fatty-acid---CoA ligase: SBP02_09785, fadD1, fadD2.

Modules complete in this genome:
  beta-Oxidation, acyl-CoA synthesis (M00086)
  Fatty acid biosynthesis, elongation (M00083)
